Cationic antimicrobial peptide (CAMP) resistance - Geobacillus thermoleovorans KCTC 3570
KEGG pathway gtk01503
Organism: Geobacillus thermoleovorans KCTC 3570 (Prokaryotes > Bacteria > Bacilli > Geobacillus)
Genes are placed on KEGG's reference pathway by orthology. The organism may not use every step.
Class: Human Diseases > Drug resistance: antimicrobial

Genes:
  GT3570_01065: N-acetylmuramoyl-L-alanine amidase [K01448; EC 3.5.1.28]
  GT3570_15395: N-acetylmuramoyl-L-alanine amidase [K01448; EC 3.5.1.28]
  GT3570_15955: N-acetylmuramoyl-L-alanine amidase [K01448; EC 3.5.1.28]
  GT3570_00770: N-acetylmuramoyl-L-alanine amidase [K01448; EC 3.5.1.28]
  GT3570_01690: peptidase S1 [K04771; EC 3.4.21.107]
